Pathway: Biosynthesis of siderophore group nonribosomal peptides - Rhodococcus rhodochrous
KEGG pathway rrt01053
Organism: Rhodococcus rhodochrous (Prokaryotes > Bacteria > Actinomycetota > Rhodococcus)
Projected from a reference pathway through KEGG orthologs, so not all of it need apply to this organism.
Class: Metabolism > Metabolism of terpenoids and polyketides

Reactions:
- Chorismate <=> Isochorismate (R01717, EC 5.4.4.2). Catalysed by isochorismate synthase: dhbC_1 (4535765_00741), dhbC_2 (4535765_04203).
- (2S,3S)-2,3-Dihydro-2,3-dihydroxybenzoate => 2,3-Dihydroxybenzoate. (2S,3S)-2,3-Dihydro-2,3-dihydroxybenzoate + NAD+ <=> 2,3-Dihydroxybenzoate + NADH + H+ (R01505, EC 1.3.1.28). Catalysed by 2,3-dihydro-2,3-dihydroxybenzoate dehydrogenase: dhbA (4535765_00740).
- 2,3-Dihydroxybenzoate => Enterochelin. 6 ATP + 3 2,3-Dihydroxybenzoate + 3 L-Serine <=> Enterochelin + 6 AMP + 6 Diphosphate (R07644, EC 6.3.2.14). Catalysed by enterobactin synthetase component D / holo-[acyl-carrier protein] synthase: 4535765_01975; 2,3-dihydroxybenzoate---[aryl-carrier protein] ligase: dhbE_1 (4535765_00739).

Compounds on the reference map, across all species:
2,3-Dihydroxybenzoate; Chorismate; Salicylate; Isochorismate; (2S,3S)-2,3-Dihydro-2,3-dihydroxybenzoate; Enterochelin; Vibriobactin; Pyochelin; Yersiniabactin; Mycobactin S; Corynebactin; Myxochelin A; Myxochelin B

Related pathways:
- Phenylalanine, tyrosine and tryptophan biosynthesis
